One subsystem of EMBL GEMs Paraburkholderia kururiensis subsp thiooxydans NBRC 107107, a genome-scale metabolic model of Paraburkholderia kururiensis subsp thiooxydans NBRC 107107: 184 reactions and 167 genes (part 1 of 2).
The model file names no subsystems; reactions are grouped by the subsystem or pathway that their identifiers have in BiGG, VMH, KEGG or MetaCyc, so a group may be only a fragment of its pathway.

- 2-Acyl-sn-glycero-3-phosphoethanolamine (n-C12:0) [periplasm] => 2-Acyl-sn-glycero-3-phosphoethanolamine (n-C12:0) [cytosol]. 2-Acyl-sn-glycero-3-phosphoethanolamine (n-C12:0) transporter via facilitated diffusion (periplasm), encoded by WP_042300946.1.
- 2-Acyl-sn-glycero-3-phosphoethanolamine (n-C14:0) [periplasm] => 2-Acyl-sn-glycero-3-phosphoethanolamine (n-C14:0) [cytosol]. 2-Acyl-sn-glycero-3-phosphoethanolamine (n-C14:0) transporter via facilitated diffusion (periplasm), encoded by WP_042300946.1.
- 2-Acyl-sn-glycero-3-phosphoethanolamine (n-C14:1) [periplasm] => 2-Acyl-sn-glycero-3-phosphoethanolamine (n-C14:1) [cytosol]. 2-Acyl-sn-glycero-3-phosphoethanolamine (n-C14:1) transporter via facilitated diffusion (periplasm), encoded by WP_042300946.1.
- 2-Acyl-sn-glycero-3-phosphoethanolamine (n-C16:0) [periplasm] => 2-Acyl-sn-glycero-3-phosphoethanolamine (n-C16:0) [cytosol]. 2-Acyl-sn-glycero-3-phosphoethanolamine (n-C16:0) transporter via facilitated diffusion (periplasm), encoded by WP_042300946.1.
- 2-Acyl-sn-glycero-3-phosphoethanolamine (n-C16:1) [periplasm] => 2-Acyl-sn-glycero-3-phosphoethanolamine (n-C16:1) [cytosol]. 2-Acyl-sn-glycero-3-phosphoethanolamine (n-C16:1) transporter via facilitated diffusion (periplasm), encoded by WP_042300946.1.
- 2-Acyl-sn-glycero-3-phosphoethanolamine (n-C18:0) [periplasm] => 2-Acyl-sn-glycero-3-phosphoethanolamine (n-C18:0) [cytosol]. 2-Acyl-sn-glycero-3-phosphoethanolamine (n-C18:0) transporter via facilitated diffusion (periplasm), encoded by WP_042300946.1.
- 2-Acyl-sn-glycero-3-phosphoethanolamine (n-C18:1) [periplasm] => 2-Acyl-sn-glycero-3-phosphoethanolamine (n-C18:1) [cytosol]. 2-Acyl-sn-glycero-3-phosphoethanolamine (n-C18:1) transporter via facilitated diffusion (periplasm), encoded by WP_042300946.1.
- 2-Acyl-sn-glycero-3-phosphoglycerol (n-C12:0) [periplasm] => 2-Acyl-sn-glycero-3-phosphoglycerol (n-C12:0) [cytosol]. 2-Acyl-sn-glycero-3-phosphoglycerol (n-C12:0) transporter via facilitated diffusion (periplasm), encoded by WP_042300946.1.
- 2-Acyl-sn-glycero-3-phosphoglycerol (n-C14:0) [periplasm] => 2-Acyl-sn-glycero-3-phosphoglycerol (n-C14:0) [cytosol]. 2-Acyl-sn-glycero-3-phosphoglycerol (n-C14:0) transporter via facilitated diffusion (periplasm), encoded by WP_042300946.1.
- 2-Acyl-sn-glycero-3-phosphoglycerol (n-C14:1) [periplasm] => 2-Acyl-sn-glycero-3-phosphoglycerol (n-C14:1) [cytosol]. 2-Acyl-sn-glycero-3-phosphoglycerol (n-C14:1) transporter via facilitated diffusion (periplasm), encoded by WP_042300946.1.
- 2-Acyl-sn-glycero-3-phosphoglycerol (n-C16:0) [periplasm] => 2-Acyl-sn-glycero-3-phosphoglycerol (n-C16:0) [cytosol]. 2-Acyl-sn-glycero-3-phosphoglycerol (n-C16:0) transporter via facilitated diffusion (periplasm), encoded by WP_042300946.1.
- 2-Acyl-sn-glycero-3-phosphoglycerol (n-C16:1) [periplasm] => 2-Acyl-sn-glycero-3-phosphoglycerol (n-C16:1) [cytosol]. 2-Acyl-sn-glycero-3-phosphoglycerol (n-C16:1) transporter via facilitated diffusion (periplasm), encoded by WP_042300946.1.
- 2-Acyl-sn-glycero-3-phosphoglycerol (n-C18:0) [periplasm] => 2-Acyl-sn-glycero-3-phosphoglycerol (n-C18:0) [cytosol]. 2-Acyl-sn-glycero-3-phosphoglycerol (n-C18:0) transporter via facilitated diffusion (periplasm), encoded by WP_042300946.1.
- 2-Acyl-sn-glycero-3-phosphoglycerol (n-C18:1) [periplasm] => 2-Acyl-sn-glycero-3-phosphoglycerol (n-C18:1) [cytosol]. 2-Acyl-sn-glycero-3-phosphoglycerol (n-C18:1) transporter via facilitated diffusion (periplasm), encoded by WP_042300946.1.
- H+ [periplasm] + 2-Dehydro-D-gluconate [periplasm] => H+ [cytosol] + 2-Dehydro-D-gluconate [cytosol]. 2DHGLCNkt tpp, encoded by WP_042298747.1.
- H+ [periplasm] + 3,4-Dihydroxybenzoate [periplasm] <=> H+ [cytosol] + 3,4-Dihydroxybenzoate [cytosol]. 3,4DHBZ1t LPAREN pp RPAREN, encoded by WP_042300658.1.
- 3,4-Dihydroxy-trans-cinnamate [periplasm] <=> 3,4-Dihydroxy-trans-cinnamate [cytosol]. DHCINM transport via diffusion   periplasm, no gene assigned.
- H+ [periplasm] + 3-Oxoadipate [periplasm] <=> H+ [cytosol] + 3-Oxoadipate [cytosol]. 3OXOADPt LPAREN pp RPAREN, encoded by WP_042298764.1.
- H+ [periplasm] + 4-Hydroxyphenylacetate [periplasm] => H+ [cytosol] + 4-Hydroxyphenylacetate [cytosol]. 4 hydroxyphenylacetate transport in via proton symport periplasm, encoded by WP_042299404.1 or WP_042299514.1 or WP_042301477.1 or WP_042302693.1 or WP_042302889.1 or WP_042303536.1.
- Phosphoenolpyruvate [cytosol] + N-Acetyl-D-glucosamine [periplasm] => N-Acetyl-D-glucosamine 6-phosphate [cytosol] + Pyruvate [cytosol]. N-Acetyl-D-glucosamine transport via PEP:Pyr PTS  (periplasm), encoded by ACYQ4Q_RS02950 [WP_017772586_1] and WP_042299383.1 and WP_042299408.1.
- H+ [periplasm] + Pyruvate [periplasm] <=> H+ [cytosol] + Pyruvate [cytosol]. Pyruvate reversible transport via proton symport (periplasm), encoded by WP_042299778.1.
- O-Acetyl-L-serine [cytosol] => O-Acetyl-L-serine [periplasm]. O-Acetyl-L-serine export via facilitated transport, encoded by WP_042303306.1 or WP_042303410.1 or WP_042303777.1.
- Acetate [periplasm] + H+ [periplasm] <=> Acetate [cytosol] + H+ [cytosol]. Acetate reversible transport via proton symport (periplasm), encoded by WP_042299376.1 or WP_042299778.1.
- Acetate [periplasm] + Sodium [periplasm] <=> Acetate [cytosol] + Sodium [cytosol]. Na+/Acetate symport (periplasm), encoded by WP_042299778.1 or WP_042301748.1.
- Adenine [periplasm] + H+ [periplasm] <=> Adenine [cytosol] + H+ [cytosol]. Adenine transport via proton symport (reversible) (periplasm), encoded by WP_042302905.1.
- 2-Oxoglutarate [periplasm] + H+ [periplasm] <=> 2-Oxoglutarate [cytosol] + H+ [cytosol]. 2-oxoglutarate reversible transport via symport (periplasm), encoded by WP_042298764.1 or WP_042299950.1.
- ATP [cytosol] + H2O [cytosol] + D-Alanyl-D-alanine [periplasm] => ADP [cytosol] + D-Alanyl-D-alanine [cytosol] + H+ [cytosol] + Phosphate [cytosol]. D-alanyl-D-alanine (DalaDala) transport via ABC system (periplasm), encoded by (WP_042300964.1 and WP_042302020.1 and WP_042302021.1 and WP_042302022.1 and WP_042302024.1) or (WP_042302020.1 and WP_042302021.1 and WP_042302022.1 and WP_042302023.1 and WP_042302024.1).
- Allantoin [periplasm] + H+ [periplasm] <=> Allantoin [cytosol] + H+ [cytosol]. Allantoin transport in via proton symport (periplasm), encoded by WP_042298705.1.
- Arsenite [cytosol] + Sodium [periplasm] => Sodium [cytosol] + Arsenite [periplasm]. Arsenite transporter via sodium antiport (periplasm), encoded by WP_042300234.1.
- ATP [cytosol] + H2O [cytosol] + L-Aspartate [periplasm] => ADP [cytosol] + L-Aspartate [cytosol] + H+ [cytosol] + Phosphate [cytosol]. L-aspartate transport via ABC system (periplasm) (EC 3.6.3.21), encoded by ACYQ4Q_RS07415 [WP_017777028_1] and WP_042302480.1 and WP_042302481.1 and WP_042302482.1.
- L-Aspartate [periplasm] + 2 H+ [periplasm] => L-Aspartate [cytosol] + 2 H+ [cytosol]. Aspartate transport via proton symport (2 H) (periplasm), encoded by WP_042299376.1.
- ATP [cytosol] + H2O [cytosol] + Butanesulfonate [periplasm] => ADP [cytosol] + Butanesulfonate [cytosol] + H+ [cytosol] + Phosphate [cytosol]. Butanesulfonate transport via ABC system (periplasm), encoded by (WP_042299021.1 and WP_042299022.1 and WP_042300239.1) or (WP_042300238.1 and WP_042300239.1 and WP_042304196.1).
- Butyrate (n-C4:0) [periplasm] + H+ [periplasm] <=> Butyrate (n-C4:0) [cytosol] + H+ [cytosol]. Butyrate transport via proton symport, reversible (periplasm), encoded by WP_042299778.1 or WP_042302271.1.
- Butyrate (n-C4:0) [periplasm] + Sodium [periplasm] => Butyrate (n-C4:0) [cytosol] + Sodium [cytosol]. Butyrate transport via sodium symport (periplasm), encoded by WP_042299778.1.
- H+ [periplasm] + Benzaldehyde [periplasm] => H+ [cytosol] + Benzaldehyde [cytosol]. Benzaldehyde transport in via proton symport (periplasm), no gene assigned.
- H+ [periplasm] + Benzoate [periplasm] => H+ [cytosol] + Benzoate [cytosol]. Benzoate transport in via proton symport (periplasm), encoded by WP_042299376.1 or WP_042300026.1.
- ATP [cytosol] + H2O [cytosol] + Calcium [periplasm] => ADP [cytosol] + Calcium [cytosol] + H+ [cytosol] + Phosphate [cytosol]. Calcium transport via ABC system (periplasm) (EC 3.6.3.8), encoded by WP_042301756.1.
- Catechol [periplasm] <=> Catechol [cytosol]. Catechol transport via diffusion   periplasm, no gene assigned.
- ATP [cytosol] + H2O [cytosol] + Cys-Gly [periplasm] => ADP [cytosol] + Cys-Gly [cytosol] + H+ [cytosol] + Phosphate [cytosol]. L-Cysteinylglycine (Cys-Gly) transport via ABC system (periplasm), encoded by (WP_042300964.1 and WP_042302020.1 and WP_042302021.1 and WP_042302022.1 and WP_042302024.1) or (WP_042302020.1 and WP_042302021.1 and WP_042302022.1 and WP_042302023.1 and WP_042302024.1).
- Citrate [periplasm] + H+ [periplasm] => Citrate [cytosol] + H+ [cytosol]. CITt kt, encoded by WP_042299295.1.
- CO2 [periplasm] <=> CO2 [cytosol]. CO2 transporter via diffusion (periplasm), spontaneous (no gene).
- Coniferol [periplasm] <=> Coniferol [cytosol]. Conyferyl alcohol transport via diffusion   periplasm, no gene assigned.
- L-Carnitine [periplasm] + H+ [periplasm] <=> L-Carnitine [cytosol] + H+ [cytosol]. L-carnitine outward transport (H+ antiport), encoded by WP_042301092.1 or WP_042303593.1.
- ATP [cytosol] + H2O [cytosol] + Chromate [periplasm] => ADP [cytosol] + H+ [cytosol] + Phosphate [cytosol] + Chromate [cytosol]. Chromate transport via ABC system (periplasm), encoded by WP_042298914.1 and WP_042298915.1 and WP_042298916.1 and WP_042299075.1.
- ATP [cytosol] + H2O [cytosol] + Crotonobetaine [periplasm] => ADP [cytosol] + Crotonobetaine [cytosol] + H+ [cytosol] + Phosphate [cytosol]. Crotonobetaine transport via ABC system (periplasm), no gene assigned.
- Crotonobetaine [periplasm] + H+ [periplasm] <=> Crotonobetaine [cytosol] + H+ [cytosol]. Cronobetaine outward transport (H+ antiport), encoded by WP_042301092.1 or WP_042303593.1.
- D-Alanine [periplasm] + H+ [periplasm] => D-Alanine [cytosol] + H+ [cytosol]. D-alanine transport in via proton symport (periplasm), no gene assigned.
- H+ [periplasm] + D-Lactate [periplasm] <=> H+ [cytosol] + D-Lactate [cytosol]. D-lactate transport via proton symport (periplasm), encoded by WP_042303542.1.
- H+ [periplasm] + 1-deoxy-D-xylulose [periplasm] => 1-deoxy-D-xylulose [cytosol] + H+ [cytosol]. 1-deoxy-d-xyluose transport, no gene assigned.
- ATP [cytosol] + H2O [cytosol] + Ethanesulfonate [periplasm] => ADP [cytosol] + Ethanesulfonate [cytosol] + H+ [cytosol] + Phosphate [cytosol]. Ethanesulfonate transport via ABC system (periplasm), encoded by (WP_042299021.1 and WP_042299022.1 and WP_042300239.1) or (WP_042299021.1 and WP_042299022.1 and WP_042301304.1).
- Ethanol [periplasm] <=> Ethanol [cytosol]. Ethanol reversible transport via diffusion (periplasm), spontaneous (no gene).
- ATP [cytosol] + CoA [cytosol] + H+ [periplasm] + Isobutyrate [periplasm] => AMP [cytosol] + H+ [cytosol] + Diphosphate [cytosol] + Isobutyryl-CoA [cytosol]. Fatty-acid--CoA ligase (isobutanoate transport via vectoral Co-A coupling), encoded by WP_042303838.1.
- ATP [cytosol] + CoA [cytosol] + Butyrate (n-C4:0) [periplasm] + H+ [periplasm] => AMP [cytosol] + Butanoyl-CoA [cytosol] + H+ [cytosol] + Diphosphate [cytosol]. Fatty-acid--CoA ligase (butanoate transport via vectoral Co-A coupling), encoded by WP_042303838.1.
- GTP [cytosol] + H2O [cytosol] + Fe2+ [periplasm] => Fe2+ [cytosol] + GDP [cytosol] + H+ [cytosol] + Phosphate [cytosol]. Iron (II) transport via ABC system (GTP) (periplasm), encoded by WP_042299854.1.
- GTP [cytosol] + H2O [cytosol] + Fe3+ [periplasm] => Fe3+ [cytosol] + GDP [cytosol] + H+ [cytosol] + Phosphate [cytosol]. Iron (III) transport via ABC system (GTP) (periplasm), encoded by WP_042299854.1.
- Enterochelin [cytosol] + H+ [periplasm] => H+ [cytosol] + Enterochelin [periplasm]. Enterochelin transport (secretion), no gene assigned.
- Fumarate [periplasm] + 2 H+ [periplasm] => Fumarate [cytosol] + 2 H+ [cytosol]. Fumarate transport via proton symport (2 H) (periplasm), encoded by WP_042299376.1.
- ATP [cytosol] + H2O [cytosol] + D-Galactose [periplasm] => ADP [cytosol] + D-Galactose [cytosol] + H+ [cytosol] + Phosphate [cytosol]. D-galactose transport via ABC system (periplasm) (EC 3.6.3.17), encoded by (WP_042302866.1 and WP_042302867.1 and WP_042302868.1 and WP_042302869.1) or (WP_042302866.1 and WP_042302867.1 and WP_042302869.1 and WP_042303676.1).
- L-Galactonate [periplasm] + H+ [periplasm] => L-Galactonate [cytosol] + H+ [cytosol]. L-galactonate transport via proton symport (periplasm), encoded by WP_042302693.1.
- D-Galactonate [periplasm] + H+ [periplasm] => D-Galactonate [cytosol] + H+ [cytosol]. D-galactonate transport via proton symport (periplasm), encoded by WP_042303562.1.
- D-Galactarate [periplasm] + H+ [periplasm] <=> D-Galactarate [cytosol] + H+ [cytosol]. D-galactarte transport via proton symport, reversible (periplasm), encoded by WP_042300053.1 or WP_042303562.1.
- D-Galacturonate [periplasm] + H+ [periplasm] <=> D-Galacturonate [cytosol] + H+ [cytosol]. D-galacturonate transport via proton symport, reversible (periplasm), encoded by ACYQ4Q_RS27710 [WP_042302198_1] or WP_042302425.1.
- ATP [cytosol] + H2O [cytosol] + D-Glucose [periplasm] => ADP [cytosol] + D-Glucose [cytosol] + H+ [cytosol] + Phosphate [cytosol]. D-glucose transport via ABC system (periplasm) (EC 3.6.3.17), encoded by WP_042299989.1 and WP_042299991.1 and WP_042299992.1 and WP_081884857.1.
- D-Gluconate [periplasm] + H+ [periplasm] <=> D-Gluconate [cytosol] + H+ [cytosol]. D-gluconate transport via proton symport, reversible (periplasm), encoded by WP_042302486.1.
- D-Glucarate [periplasm] + H+ [periplasm] <=> D-Glucarate [cytosol] + H+ [cytosol]. D-glucarate transport via proton symport, reversible (periplasm), encoded by WP_042300053.1 or WP_042303562.1.
- D-Glucuronate [periplasm] + H+ [periplasm] <=> D-Glucuronate [cytosol] + H+ [cytosol]. D-glucuronate transport via proton symport, reversible (periplasm), encoded by ACYQ4Q_RS27710 [WP_042302198_1] or WP_042302425.1.
- ATP [cytosol] + H2O [cytosol] + L-Glutamine [periplasm] => ADP [cytosol] + L-Glutamine [cytosol] + H+ [cytosol] + Phosphate [cytosol]. L-glutamine transport via ABC system (periplasm) (EC 3.6.3.21), encoded by (WP_042303226.1 and WP_042303227.1) or (WP_042301263.1 and WP_042301264.1 and WP_042302847.1) or (WP_042301263.1 and WP_042301264.1 and WP_042303228.1) or (WP_042300273.1 and WP_042300275.1 and WP_042300276.1 and WP_042302985.1 and WP_062857601.1).
- ATP [cytosol] + H2O [cytosol] + L-Glutamate [periplasm] => ADP [cytosol] + L-Glutamate [cytosol] + H+ [cytosol] + Phosphate [cytosol]. L-glutamate transport via ABC system (periplasm) (EC 3.6.3.21), encoded by ACYQ4Q_RS07415 [WP_017777028_1] and WP_042302480.1 and WP_042302481.1 and WP_042302482.1.
- Glycine betaine [periplasm] + H+ [periplasm] => Glycine betaine [cytosol] + H+ [cytosol]. Glycine betaine transport via proton symport (periplasm), encoded by WP_042301092.1.
- Phosphate [cytosol] + Glycerol 3-phosphate [periplasm] => Glycerol 3-phosphate [cytosol] + Phosphate [periplasm]. Glycerol-3-phosphate : phosphate antiporter (periplasm), no gene assigned.
- (R)-Glycerate [periplasm] + H+ [periplasm] <=> (R)-Glycerate [cytosol] + H+ [cytosol]. D-glycerate transport via proton symport, reversible (periplasm), encoded by WP_042300053.1 or WP_042303562.1.
- Glycolate [periplasm] + H+ [periplasm] <=> Glycolate [cytosol] + H+ [cytosol]. Glycolate transport via proton symport, reversible (periplasm), encoded by WP_042303542.1.
- Glycolate [periplasm] + Sodium [periplasm] => Glycolate [cytosol] + Sodium [cytosol]. Glycolate transport via sodium symport (periplasm), encoded by WP_042301748.1.
- Glycerol [cytosol] <=> Glycerol [periplasm]. Glycerol transport via channel (periplasm), spontaneous (no gene).
- Guanine [periplasm] <=> Guanine [cytosol]. Guanine transport via diffusion (periplasm), no gene assigned.
- H2O [periplasm] <=> H2O [cytosol]. H2O transport via diffusion (periplasm), encoded by WP_042301443.1 (can also be spontaneous).
- H2 [periplasm] <=> H2 [cytosol]. Hydrogen transport diffusion (periplasm), spontaneous (no gene).
- 3-hydroxycinnamic acid [periplasm] + H+ [periplasm] <=> 3-hydroxycinnamic acid [cytosol] + H+ [cytosol]. 3-hydroxycinnamic acid transport via proton symport, reversible (periplasm), encoded by WP_042300422.1 or WP_042300473.1 or WP_081885018.1.
- H+ [periplasm] + Hexanoate (n-C6:0) [periplasm] <=> H+ [cytosol] + Hexanoate (n-C6:0) [cytosol]. Hexanoate transport via proton symport, reversible (periplasm), encoded by WP_042302271.1.
- ATP [cytosol] + H2O [cytosol] + L-Histidine [periplasm] => ADP [cytosol] + H+ [cytosol] + L-Histidine [cytosol] + Phosphate [cytosol]. L-histidine transport via ABC system (periplasm) (EC 3.6.3.21), encoded by (WP_042303226.1 and WP_042303227.1) or (ACYQ4Q_RS13305 [WP_017773209_1] and WP_042301466.1 and WP_042301467.1 and WP_042303061.1) or (ACYQ4Q_RS13305 [WP_017773209_1] and WP_042301466.1 and WP_042303061.1 and WP_042303063.1) or (ACYQ4Q_RS13305 [WP_017773209_1] and WP_042301467.1 and WP_042303053.1 and WP_042303061.1) or (ACYQ4Q_RS13305 [WP_017773209_1] and WP_042301467.1 and WP_042303061.1 and WP_042303398.1) or (WP_042300273.1 and WP_042300275.1 and WP_042300276.1 and WP_042302985.1 and WP_062857601.1).
- H+ [periplasm] + L-Histidine [periplasm] <=> H+ [cytosol] + L-Histidine [cytosol]. L-histidine reversible transport via proton symport (periplasm), encoded by WP_042300161.1.
- 3-(3-hydroxy-phenyl)propionate [periplasm] + H+ [periplasm] <=> 3-(3-hydroxy-phenyl)propionate [cytosol] + H+ [cytosol]. 3-(3-hydroxyphenyl)propionate transport via proton symport, reversible (periplasm), encoded by WP_042300422.1 or WP_042300473.1 or WP_081885018.1.
- H+ [periplasm] + Isocitrate [periplasm] <=> H+ [cytosol] + Isocitrate [cytosol]. ICITt kt, encoded by WP_042299295.1.
- ATP [cytosol] + H2O [cytosol] + L-Isoleucine [periplasm] => ADP [cytosol] + H+ [cytosol] + L-Isoleucine [cytosol] + Phosphate [cytosol]. L-isoleucine transport via ABC system (periplasm), encoded by (WP_042299298.1 and WP_042300140.1 and WP_042300142.1 and WP_042300143.1 and WP_042300730.1) or (WP_042300141.1 and WP_042300728.1 and WP_042302977.1 and WP_042302978.1 and WP_042302979.1) or (WP_042300142.1 and WP_042300143.1 and WP_042300273.1 and WP_042300274.1 and WP_042300342.1) or (WP_042300142.1 and WP_042300143.1 and WP_042300273.1 and WP_042300342.1 and WP_052382386.1) or (WP_042300142.1 and WP_042300143.1 and WP_042300273.1 and WP_042300730.1 and WP_042302963.1) or (WP_042300142.1 and WP_042300143.1 and WP_042300273.1 and WP_042302963.1 and WP_052382386.1) or (WP_042300142.1 and WP_042300273.1 and WP_042300342.1 and WP_042302982.1 and WP_052382386.1) or (WP_042300142.1 and WP_042300273.1 and WP_042300342.1 and WP_042303690.1 and WP_052382386.1) or (WP_042300143.1 and WP_042300273.1 and WP_042300342.1 and WP_042303689.1 and WP_052382386.1) or (WP_042300143.1 and WP_042300273.1 and WP_042300342.1 and WP_052382386.1 and WP_062857601.1) or (WP_042300143.1 and WP_042300273.1 and WP_042302963.1 and WP_042303689.1 and WP_052382386.1).
- ATP [cytosol] + H2O [cytosol] + Isethionic acid [periplasm] => ADP [cytosol] + H+ [cytosol] + Isethionic acid [cytosol] + Phosphate [cytosol]. Isethionate transport via ABC system (periplasm), encoded by (WP_042299021.1 and WP_042299022.1 and WP_042300239.1) or (WP_042299021.1 and WP_042299022.1 and WP_042301304.1) or (WP_042300238.1 and WP_042300239.1 and WP_042304196.1).
- ATP [cytosol] + H2O [cytosol] + KDO(2)-lipid IV(A) [cytosol] => ADP [cytosol] + H+ [cytosol] + Phosphate [cytosol] + KDO(2)-lipid IV(A) [periplasm]. KDO(2)-lipid IV A transport via ABC system (periplasm), encoded by WP_042300376.1 or WP_042301879.1.
- ATP [cytosol] + H2O [cytosol] + L-Leucine [periplasm] => ADP [cytosol] + H+ [cytosol] + L-Leucine [cytosol] + Phosphate [cytosol]. L-leucine transport via ABC system (periplasm), encoded by (WP_042300142.1 and WP_042300143.1 and WP_042300273.1 and WP_052382386.1) or (WP_042299298.1 and WP_042300140.1 and WP_042300142.1 and WP_042300143.1 and WP_042300730.1) or (WP_042299298.1 and WP_042300142.1 and WP_042300143.1 and WP_042300273.1 and WP_042300274.1) or (WP_042299298.1 and WP_042300142.1 and WP_042300143.1 and WP_042300273.1 and WP_052382386.1) or (WP_042299298.1 and WP_042300142.1 and WP_042300273.1 and WP_042302982.1 and WP_052382386.1) or (WP_042299298.1 and WP_042300142.1 and WP_042300273.1 and WP_042303690.1 and WP_052382386.1) or (WP_042299298.1 and WP_042300143.1 and WP_042300273.1 and WP_042300274.1 and WP_062857601.1) or (WP_042299298.1 and WP_042300143.1 and WP_042300273.1 and WP_042303689.1 and WP_052382386.1) or (WP_042299298.1 and WP_042300143.1 and WP_042300273.1 and WP_052382386.1 and WP_062857601.1) or (WP_042300141.1 and WP_042300728.1 and WP_042302977.1 and WP_042302978.1 and WP_042302979.1) or (WP_042300142.1 and WP_042300143.1 and WP_042300273.1 and WP_042300274.1 and WP_042300342.1) or (WP_042300142.1 and WP_042300143.1 and WP_042300273.1 and WP_042300342.1 and WP_052382386.1) or (WP_042300142.1 and WP_042300143.1 and WP_042300273.1 and WP_042300730.1 and WP_042302963.1) or (WP_042300142.1 and WP_042300143.1 and WP_042300273.1 and WP_042302963.1 and WP_052382386.1) or (WP_042300142.1 and WP_042300273.1 and WP_042300342.1 and WP_042302982.1 and WP_052382386.1) or (WP_042300142.1 and WP_042300273.1 and WP_042300342.1 and WP_042303690.1 and WP_052382386.1) or (WP_042300143.1 and WP_042300273.1 and WP_042300342.1 and WP_042303689.1 and WP_052382386.1) or (WP_042300143.1 and WP_042300273.1 and WP_042300342.1 and WP_052382386.1 and WP_062857601.1) or (WP_042300143.1 and WP_042300273.1 and WP_042302963.1 and WP_042303689.1 and WP_052382386.1) or (WP_042300273.1 and WP_042300275.1 and WP_042300276.1 and WP_042302985.1 and WP_062857601.1).
- H+ [periplasm] + L-Lactate [periplasm] <=> H+ [cytosol] + L-Lactate [cytosol]. L-lactate reversible transport via proton symport (periplasm), encoded by WP_042303542.1.
- 2 H+ [periplasm] + D-Malate [periplasm] => 2 H+ [cytosol] + D-Malate [cytosol]. D-Malate transport via proton symport (2 H) (periplasm), encoded by WP_042299376.1.
- 2 H+ [periplasm] + L-Malate [periplasm] => 2 H+ [cytosol] + L-Malate [cytosol]. Malate transport via proton symport (2 H) (periplasm), encoded by WP_042299376.1.
- Methanol [periplasm] <=> Methanol [cytosol]. Methanol reversible transport via diffusion (periplasm), spontaneous (no gene).
- H+ [periplasm] + Mn2+ [periplasm] => H+ [cytosol] + Mn2+ [cytosol]. Manganese (Mn+2) transport in via proton symport (periplasm), encoded by WP_081885122.1.
- ATP [cytosol] + H2O [cytosol] + Methanesulfonate [periplasm] => ADP [cytosol] + H+ [cytosol] + Methanesulfonate [cytosol] + Phosphate [cytosol]. Methanesulfonate transport via ABC system (periplasm), encoded by (WP_042299021.1 and WP_042299022.1 and WP_042300239.1) or (WP_042299021.1 and WP_042299022.1 and WP_042301304.1).
- Potassium [cytosol] + Ammonium [periplasm] => Ammonium [cytosol] + Potassium [periplasm]. Ammonium transport out via K+ antiport (periplasm), encoded by WP_042299183.1.
- ATP [cytosol] + H2O [cytosol] + Nitrate [periplasm] => ADP [cytosol] + H+ [cytosol] + Nitrate [cytosol] + Phosphate [cytosol]. Nitrate transport via ABC system (periplasm) (EC 3.6.3.26), encoded by WP_042300237.1 and WP_042302901.1.
- H+ [periplasm] + Nitrate [periplasm] => H+ [cytosol] + Nitrate [cytosol]. Nitrate transport in via proton symport (periplasm), encoded by WP_042301662.1.
- 2 H+ [periplasm] + Oxaloacetate [periplasm] => 2 H+ [cytosol] + Oxaloacetate [cytosol]. Oxaloacetate transport via proton symport 2 H  periplasm, encoded by WP_042299376.1 or WP_081885111.1.
- 2 H+ [periplasm] + Orotate [periplasm] => 2 H+ [cytosol] + Orotate [cytosol]. Orotate transport via proton symport (2 H) (periplasm), encoded by WP_042299376.1.
- Formate [cytosol] + Oxalate [periplasm] <=> Oxalate [cytosol] + Formate [periplasm]. Oxalate:Formate antiporter (periplasm), encoded by WP_042300079.1.
- ATP [cytosol] + H2O [cytosol] + 1,2-didodecanoyl-sn-glycerol 3-phosphate [cytosol] => ADP [cytosol] + H+ [cytosol] + Phosphate [cytosol] + 1,2-didodecanoyl-sn-glycerol 3-phosphate [periplasm]. Phosphatidate transport via ABC system (n-C12:0, periplasm), encoded by WP_042300376.1 or WP_042301879.1.

Subsystem: Transport, Inner Membrane